# C.cajan_09544 targets

Organism: Cajanus cajan
Source: PlantRegMap
Method: promoter motif matches that lie in conserved elements or pass the FunTFBS conservation filter

Targets with a functional binding site (FunTFBS) (3):
C.cajan_02605, C.cajan_19586, C.cajan_35784

Targets with a motif in a conserved element (45):
C.cajan_04453, C.cajan_19309, C.cajan_17917, C.cajan_19310, C.cajan_04000, C.cajan_37287, C.cajan_31670, C.cajan_25281, C.cajan_06695, C.cajan_23077, C.cajan_03923, C.cajan_18660, C.cajan_09322, C.cajan_11468, C.cajan_08541, C.cajan_24349, C.cajan_09321, C.cajan_25560, C.cajan_30612, C.cajan_36067, C.cajan_10449, C.cajan_03502, C.cajan_37579, C.cajan_02821, C.cajan_10753,
C.cajan_08642, C.cajan_19583, C.cajan_08228, C.cajan_04781, C.cajan_30659, C.cajan_45392, C.cajan_05034, C.cajan_25426, C.cajan_05014, C.cajan_13518, C.cajan_13132, C.cajan_18905, C.cajan_38007, C.cajan_05455, C.cajan_27889, C.cajan_36824, C.cajan_03721, C.cajan_07485, C.cajan_09129, C.cajan_04250
